Histidine metabolism - Aeromonas media
KEGG pathway amed00340
Organism: Aeromonas media (Prokaryotes > Bacteria > other Gammaproteobacteria > Aeromonas)
Projected from a reference pathway through KEGG orthologs, so not all of it need apply to this organism.
Only part of this genome's gene assignments is listed here.
Class: Metabolism > Amino acid metabolism

## Histidine biosynthesis, PRPP => histidine (module M00026, complete in this genome)
1) 5-Phospho-alpha-D-ribose 1-diphosphate <=> 1-(5-Phospho-D-ribosyl)-ATP. 1-(5-Phospho-D-ribosyl)-ATP + Diphosphate <=> ATP + 5-Phospho-alpha-D-ribose 1-diphosphate (R01071, EC 2.4.2.17). Catalysed by ATP phosphoribosyltransferase: B224_2211.
2) 1-(5-Phospho-D-ribosyl)-ATP => Phosphoribosyl-AMP. 1-(5-Phospho-D-ribosyl)-ATP + H2O <=> Phosphoribosyl-AMP + Diphosphate (R04035, EC 3.6.1.31). Catalysed by phosphoribosyl-AMP cyclohydrolase / phosphoribosyl-ATP pyrophosphohydrolase: B224_2193.
3) Phosphoribosyl-AMP => 5-(5-Phospho-D-ribosylaminoformimino)-1-(5-phosphoribosyl)-imidazole-4-carboxamide. Phosphoribosyl-AMP + H2O <=> 5-(5-Phospho-D-ribosylaminoformimino)-1-(5-phosphoribosyl)-imidazole-4-carboxamide (R04037, EC 3.5.4.19). Catalysed by phosphoribosyl-AMP cyclohydrolase / phosphoribosyl-ATP pyrophosphohydrolase: B224_2193.
4) 5-(5-Phospho-D-ribosylaminoformimino)-1-(5-phosphoribosyl)-imidazole-4-carboxamide <=> N-(5'-Phospho-D-1'-ribulosylformimino)-5-amino-1-(5''-phospho-D-ribosyl)-4-imidazolecarboxamide (R04640, EC 5.3.1.16). Catalysed by phosphoribosylformimino-5-aminoimidazole carboxamide ribotide isomerase: B224_2205.
5) N-(5'-Phospho-D-1'-ribulosylformimino)-5-amino-1-(5''-phospho-D-ribosyl)-4-imidazolecarboxamide => D-erythro-1-(Imidazol-4-yl)glycerol 3-phosphate. N-(5'-Phospho-D-1'-ribulosylformimino)-5-amino-1-(5''-phospho-D-ribosyl)-4-imidazolecarboxamide + L-Glutamine <=> D-erythro-1-(Imidazol-4-yl)glycerol 3-phosphate + 1-(5'-Phosphoribosyl)-5-amino-4-imidazolecarboxamide + L-Glutamate (R04558, EC 4.3.2.10). Catalysed by imidazole glycerol-phosphate synthase subunit HisF: B224_2194; imidazole glycerol-phosphate synthase subunit HisH: B224_2206.
6) D-erythro-1-(Imidazol-4-yl)glycerol 3-phosphate => 3-(Imidazol-4-yl)-2-oxopropyl phosphate. D-erythro-1-(Imidazol-4-yl)glycerol 3-phosphate <=> 3-(Imidazol-4-yl)-2-oxopropyl phosphate + H2O (R03457, EC 4.2.1.19). Catalysed by imidazoleglycerol-phosphate dehydratase / histidinol-phosphatase: B224_2207.
7) 3-(Imidazol-4-yl)-2-oxopropyl phosphate <=> L-Histidinol phosphate. L-Histidinol phosphate + 2-Oxoglutarate <=> 3-(Imidazol-4-yl)-2-oxopropyl phosphate + L-Glutamate (R03243, EC 2.6.1.9). Catalysed by histidinol-phosphate aminotransferase: B224_2209.
8) L-Histidinol phosphate => L-Histidinol. L-Histidinol phosphate + H2O <=> L-Histidinol + Orthophosphate (R03013, EC 3.1.3.15). Catalysed by imidazoleglycerol-phosphate dehydratase / histidinol-phosphatase: B224_2207.
9) L-Histidinol => L-Histidinal. L-Histidinol + NAD+ <=> L-Histidinal + NADH + H+ (R03012, EC 1.1.1.23). Catalysed by histidinol dehydrogenase: B224_2210.
10) L-Histidinal => L-Histidine. L-Histidinal + H2O + NAD+ <=> L-Histidine + NADH + H+ (R01163, EC 1.1.1.23). Catalysed by histidinol dehydrogenase: B224_2210.

## Histidine degradation, histidine => N-formiminoglutamate => glutamate (module M00045, complete in this genome)
1) L-Histidine => Urocanate. L-Histidine <=> Urocanate + Ammonia (R01168, EC 4.3.1.3). Catalysed by histidine ammonia-lyase: B224_6080.
2) Urocanate => 4-Imidazolone-5-propanoate. 4-Imidazolone-5-propanoate <=> Urocanate + H2O (R02914, EC 4.2.1.49). Catalysed by urocanate hydratase: B224_6082.
3) 4-Imidazolone-5-propanoate => N-Formimino-L-glutamate. 4-Imidazolone-5-propanoate + H2O <=> N-Formimino-L-glutamate (R02288, EC 3.5.2.7). Catalysed by imidazolonepropionase: B224_6086.
4) N-Formimino-L-glutamate => N-Formyl-L-glutamate. Reaction R02286.
5) N-Formyl-L-glutamate => L-Glutamate. Reaction R00525.
- Alternative to steps 4-5: N-Formimino-L-glutamate => L-Glutamate. N-Formimino-L-glutamate + H2O <=> L-Glutamate + Formamide (R02285, EC 3.5.3.8). Catalysed by formiminoglutamase: B224_6084.

## Further reactions
- L-Glutamate + L-Cysteine => gamma-L-Glutamyl-L-cysteine. ATP + L-Glutamate + L-Cysteine <=> ADP + Orthophosphate + gamma-L-Glutamyl-L-cysteine (R00894, EC 6.3.2.2). Catalysed by glutamate---cysteine ligase: B224_4499.

## Modules complete in this genome
- Histidine biosynthesis, PRPP => histidine (M00026)
- Histidine degradation, histidine => N-formiminoglutamate => glutamate (M00045)
